Organism: Prevotella aff. ruminicola Tc2-24. Proteins placed by automatic annotation (unreviewed entries).

Sub-pathway: lipid IV(A) from (3R)-3-hydroxytetradecanoyl-[acyl-carrier-protein] and UDP-N-acetyl-alpha-D-glucosamine
Step 2 of 6: UDP-3-O-acyl-N-acetylglucosamine deacetylase (EC 3.5.1.108); 3-hydroxyacyl-[acyl-carrier-protein] dehydratase (EC 4.2.1.59). Genes: lpxC (SAMN04487850_0055, A0A1I0LZ99)
  a UDP-3-O-[(3R)-3-hydroxyacyl]-N-acetyl-alpha-D-glucosamine + H2O = a UDP-3-O-[(3R)-3-hydroxyacyl]-alpha-D-glucosamine + acetate [RHEA:67816]
  a (3R)-hydroxyacyl-[ACP] = a (2E)-enoyl-[ACP] + H2O [RHEA:13097]
Step 6 of 6: tetraacyldisaccharide 4'-kinase (EC 2.7.1.130). Genes: lpxK (SAMN04487850_0776, A0A1I0MN77)
  a lipid A disaccharide + ATP = a lipid IVA + ADP + H(+) [RHEA:67840]

Pathway: lipid IV(A) biosynthesis (glycolipid biosynthesis) in Prevotella aff. ruminicola Tc2-24.
